L-leucine biosynthesis in Pedobacter suwonensis

Class: Amino-acid biosynthesis. Proteins placed by automatic annotation (unreviewed entries).

Sub-pathway: L-leucine from 3-methyl-2-oxobutanoate
Step 2 of 4: 3-isopropylmalate dehydratase (EC 4.2.1.33). Genes: leuD (SAMN04488511_111137, A0A1I0TM52), leuC (SAMN04488511_111135, A0A1I0TM86)
  (2R,3S)-3-isopropylmalate = (2S)-2-isopropylmalate [RHEA:32287]
Step 3 of 4: 3-isopropylmalate dehydrogenase (EC 1.1.1.85). Genes: leuB (SAMN04488511_111139, A0A1I0TM24)
  (2R,3S)-3-isopropylmalate + NAD(+) = 4-methyl-2-oxopentanoate + CO2 + NADH [RHEA:32271]
Step 4 of 4: branched-chain-amino-acid transaminase (EC 2.6.1.42). Genes: ilvE (SAMN04488511_111126, A0A1I0TP23)
  L-isoleucine + 2-oxoglutarate = (S)-3-methyl-2-oxopentanoate + L-glutamate [RHEA:24801]
  L-valine + 2-oxoglutarate = 3-methyl-2-oxobutanoate + L-glutamate [RHEA:24813]
  L-leucine + 2-oxoglutarate = 4-methyl-2-oxopentanoate + L-glutamate [RHEA:18321]
